MapMan bin: Lipid metabolism > fatty acid biosynthesis > endoplasmic reticulum-localized fatty acid elongase (FAE) system > fatty acid elongation complex > 3-hydroxyacyl-CoA dehydratase (HCD)
Species: Pisum sativum
Database: MapMan bin assignment (PLAZA 5.0)
Identifier: 5.1.6.1.2
Parent bin: Lipid metabolism > fatty acid biosynthesis > endoplasmic reticulum-localized fatty acid elongase (FAE) system > fatty acid elongation complex

Genes assigned to this bin (1):
- Psat4g119600
